(8E,10E)-dodeca-8,10-dienol biosynthesis in Penicillium carneum
Subsystem of Pcarneum (Penicillium-GEMs), a genome-scale metabolic model of Penicillium carneum. It holds 7 reactions and 6 genes.
The model file names no subsystems; reactions are grouped by the subsystem or pathway that their identifiers have in BiGG, VMH, KEGG or MetaCyc, so a group may be only a fragment of its pathway.

- trans-hexadec-2-enoyl-CoA + H2O -> (S)-3-hydroxyhexadecanoyl-CoA in the CCO-CYTOSOL. (E)-hexadec-2-enoyl-CoA hydratase, encoded by PcarLCP05634S0041-2g01398 or PcarLCP05634S0137-4g03510.
- (S)-3-hydroxyhexadecanoyl-CoA + NAD+ -> NADH + 3-oxo-palmitoyl-CoA + H+ in the CCO-CYTOSOL. (S)-3-hydroxypalmitoyl-CoA oxidoreductase, encoded by PcarLCP05634S0481-3g07627.
- 3-oxo-palmitoyl-CoA + coenzyme A -> myristoyl-CoA + acetyl-CoA in the CCO-CYTOSOL. no name _2.3.1.155-RXN, encoded by PcarLCP05634S0033-8g01143 or PcarLCP05634S0116-2g03128.
- an oxidized electron-transfer flavoprotein + H+ + myristoyl-CoA -> a reduced electron-transfer flavoprotein + 2-trans-tetradecenoyl-CoA in the CCO-CYTOSOL. no name ENZRXN-21370, encoded by PcarLCP05634S0195-4g04442.
- H2O + 2-trans-tetradecenoyl-CoA -> (S)-3-hydroxytetradecanoyl-CoA in the CCO-CYTOSOL. trans-tetradec-2-enoyl-CoA hydratase, encoded by PcarLCP05634S0041-2g01398 or PcarLCP05634S0137-4g03510.
- NAD+ + (S)-3-hydroxytetradecanoyl-CoA -> H+ + 3-oxo-myristoyl-CoA + NADH in the CCO-CYTOSOL. no name RXN-12507, encoded by PcarLCP05634S0481-3g07627.
- 3-oxo-myristoyl-CoA + coenzyme A -> acetyl-CoA + lauroyl-CoA in the CCO-CYTOSOL. lauroyl-CoA acetyl-CoA acyltransferase, encoded by PcarLCP05634S0033-8g01143 or PcarLCP05634S0116-2g03128.

Genes: PcarLCP05634S0481-3g07627, PcarLCP05634S0033-8g01143, PcarLCP05634S0116-2g03128, PcarLCP05634S0041-2g01398, PcarLCP05634S0137-4g03510, PcarLCP05634S0195-4g04442